A KEGG organism pathway
Organism: Flavobacterium sp. GSB-24 (Prokaryotes > Bacteria > Bacteroidota > Flavobacterium)
Genes are placed on KEGG's reference pathway by orthology. The organism may not use every step.
Only part of this genome's gene assignments is listed here.

Reaction sequence 1 (genes listed for only part of it):
Step 1: GTP => 2,5-Diamino-6-(5-phospho-D-ribosylamino)pyrimidin-4(3H)-one. GTP + 4 H2O <=> Formate + 2,5-Diamino-6-(5-phospho-D-ribosylamino)pyrimidin-4(3H)-one + 2 Orthophosphate (R00425, EC 3.5.4.25). Catalysed by 3,4-dihydroxy 2-butanone 4-phosphate synthase / GTP cyclohydrolase II: ribBA (FLGSB24_19690).
Step 2: 2,5-Diamino-6-(5-phospho-D-ribosylamino)pyrimidin-4(3H)-one => 5-Amino-6-(5'-phosphoribosylamino)uracil. 2,5-Diamino-6-(5-phospho-D-ribosylamino)pyrimidin-4(3H)-one + H2O <=> 5-Amino-6-(5'-phosphoribosylamino)uracil + Ammonia (R03459, EC 3.5.4.26). Catalysed by diaminohydroxyphosphoribosylaminopyrimidine deaminase / 5-amino-6-(5-phosphoribosylamino)uracil reductase: ribD (FLGSB24_43890).
Step 3: 5-Amino-6-(5'-phosphoribosylamino)uracil => 5-Amino-6-(5'-phospho-D-ribitylamino)uracil. 5-Amino-6-(5'-phospho-D-ribitylamino)uracil + NADP+ <=> 5-Amino-6-(5'-phosphoribosylamino)uracil + NADPH + H+ (R03458, EC 1.1.1.193). Catalysed by diaminohydroxyphosphoribosylaminopyrimidine deaminase / 5-amino-6-(5-phosphoribosylamino)uracil reductase: ribD.
Step 4: 5-Amino-6-(5'-phospho-D-ribitylamino)uracil => 5-Amino-6-(1-D-ribitylamino)uracil. Reaction R07280.
Step 5: New starting compound: D-Ribulose 5-phosphate => L-3,4-Dihydroxybutan-2-one 4-phosphate. D-Ribulose 5-phosphate <=> L-3,4-Dihydroxybutan-2-one 4-phosphate + Formate (R07281, EC 4.1.99.12). Catalysed by 3,4-dihydroxy 2-butanone 4-phosphate synthase / GTP cyclohydrolase II: ribBA.
Step 6: 5-Amino-6-(1-D-ribitylamino)uracil + L-3,4-Dihydroxybutan-2-one 4-phosphate => 6,7-Dimethyl-8-(D-ribityl)lumazine. 5-Amino-6-(1-D-ribitylamino)uracil + L-3,4-Dihydroxybutan-2-one 4-phosphate <=> 6,7-Dimethyl-8-(D-ribityl)lumazine + 2 H2O + Orthophosphate (R04457, EC 2.5.1.78). Catalysed by 6,7-dimethyl-8-ribityllumazine synthase: ribH (FLGSB24_01950).
Step 7: 6,7-Dimethyl-8-(D-ribityl)lumazine => Riboflavin. 2 6,7-Dimethyl-8-(D-ribityl)lumazine <=> Riboflavin + 5-Amino-6-(1-D-ribitylamino)uracil (R00066, EC 2.5.1.9). Catalysed by riboflavin synthase: ribE (FLGSB24_05770).
Step 8: Riboflavin => FMN. Reaction R00549.
Step 9: FMN => FAD. Reaction R00161.

Name of this pathway: Riboflavin metabolism - Flavobacterium sp. GSB-24
KEGG pathway flf00740
Class: Metabolism > Metabolism of cofactors and vitamins
